# RNA biosynthesis > RNA polymerase II-dependent transcription > upstream transcription pausing > regulatory protein (BDR)

Organism: Ananas comosus
Source: MapMan bin assignment (PLAZA 5.0)

Genes assigned to this bin (1):
- LOC109710968 (uncharacterized LOC109710968)

Identifier: 15.3.7.1
Parent bin: RNA biosynthesis > RNA polymerase II-dependent transcription > upstream transcription pausing
